Organism: Sphingobium cupriresistens LL01. Proteins placed by automatic annotation (unreviewed entries).

Member: preQ1 synthase (EC 1.7.1.13). Genes: queF (V473_15935, A0A0J7XSM2)
  7-aminomethyl-7-carbaguanine + 2 NADP(+) = 7-cyano-7-carbaguanine + 2 NADPH + 3 H(+) [RHEA:13409]
Member: tRNA-guanosine(34) preQ1 transglycosylase (EC 2.4.2.29). Genes: tgt (V473_11055, A0A0J8AWR4)
  7-aminomethyl-7-carbaguanine + guanosine(34) in tRNA = 7-aminomethyl-7-carbaguanosine(34) in tRNA + guanine [RHEA:24104]
Member: S-adenosylmethionine:tRNA ribosyltransferase-isomerase (EC 2.4.99.17). Genes: queA (V473_12325, A0A0J7XV86)
  7-aminomethyl-7-carbaguanosine(34) in tRNA + S-adenosyl-L-methionine = epoxyqueuosine(34) in tRNA + adenine + L-methionine + 2 H(+) [RHEA:32155]
Member: epoxyqueuosine reductase (EC 1.17.99.6). Genes: queG (V473_17455, A0A0J7XSI0)
  epoxyqueuosine(34) in tRNA + AH2 = queuosine(34) in tRNA + A + H2O [RHEA:32159]

Pathway: tRNA-queuosine biosynthesis (trna modification) in Sphingobium cupriresistens LL01.
